A KEGG organism pathway
Organism: Tolypothrix sp. PCC 7910 (Prokaryotes > Bacteria > Cyanobacteriota > Tolypothrix)
Genes are placed on KEGG's reference pathway by orthology. The organism may not use every step.

## Reactions
* Stearoyl-CoA => Oleoyl-CoA. Stearoyl-CoA + 2 Ferrocytochrome b5 + Oxygen + 2 H+ <=> Oleoyl-CoA + 2 Ferricytochrome b5 + 2 H2O (R02222, EC 1.14.19.1). Catalysed by stearoyl-CoA desaturase (Delta-9 desaturase): HCG51_04360.
* Palmitoyl-CoA => Palmitoleoyl-CoA. Palmitoyl-CoA + 2 Ferrocytochrome b5 + Oxygen + 2 H+ <=> Palmitoleoyl-CoA + 2 Ferricytochrome b5 + 2 H2O (R12173, EC 1.14.19.1). Catalysed by stearoyl-CoA desaturase (Delta-9 desaturase): HCG51_04360.

This pathway is Biosynthesis of unsaturated fatty acids - Tolypothrix sp. PCC 7910.
KEGG pathway toq01040
Class: Metabolism > Lipid metabolism
